Cell cycle organisation > mitosis and meiosis > sister chromatid separation > cohesin loading > SCC2-SCC4 adherin complex > adherin (SCC2)
Vanilla planifolia, MapMan bin assignment (PLAZA 5.0)

Identifier: 13.3.4.2.1.1
Parent bin: Cell cycle organisation > mitosis and meiosis > sister chromatid separation > cohesin loading > SCC2-SCC4 adherin complex

Genes assigned to this bin (5):
HPP92_012254 HPP92_012253 HPP92_012299 HPP92_012255 HPP92_012298
